Coenzyme A biosynthesis in Catellicoccus marimammalium M35/04/3

Class: Cofactor biosynthesis. Proteins placed by automatic annotation (unreviewed entries).

Sub-pathway: CoA from (R)-pantothenate
Step 1 of 5: pantothenate kinase (EC 2.7.1.33). Genes: C683_0105 (K8ZQJ0)
  (R)-pantothenate + ATP = (R)-4'-phosphopantothenate + ADP + H(+) [RHEA:16373]
Step 4 of 5: pantetheine-phosphate adenylyltransferase (EC 2.7.7.3). Genes: coaD (C683_1151, K8ZMN6)
  (R)-4'-phosphopantetheine + ATP + H(+) = 3'-dephospho-CoA + diphosphate [RHEA:19801]
Step 5 of 5: dephospho-CoA kinase (EC 2.7.1.24). Genes: coaE (C683_1146, K8ZMM9)
  3'-dephospho-CoA + ATP = ADP + CoA + H(+) [RHEA:18245]
